Organism: Nomascus leucogenys. Proteins placed by automatic annotation (unreviewed entries).

Member: sulfite oxidase (EC 1.8.3.1). Genes: SUOX (G1S730)
  sulfite + O2 + H2O = sulfate + H2O2 [RHEA:24600]

Pathway: sulfur metabolism (energy metabolism) in Nomascus leucogenys.
